LRFN3
Organism: Callithrix jacchus

Receptors in cell-cell communication lists:
- LRFN3: listed by ConnectomeDB2025; inferred from the human pair; PMID 18227064